One subsystem of EMBL GEMs Clostridium magnum DSM 2767, a genome-scale metabolic model of Clostridium magnum DSM 2767: 3 reactions and 4 genes.
The model file names no subsystems; reactions are grouped by the subsystem or pathway that their identifiers have in BiGG, VMH, KEGG or MetaCyc, so a group may be only a fragment of its pathway.

reaction | equation | compartment | EC | gene rule | PMID
Glutamine synthetase | ATP + L-Glutamate + Ammonium => ADP + L-Glutamine + H+ + Phosphate | cytosol | 6.3.1.2 | WP_066616421.1 or WP_066623726.1 | -
Glutamate dehydrogenase  NAD | L-Glutamate + H2O + Nicotinamide adenine dinucleotide => 2-Oxoglutarate + H+ + Nicotinamide adenine dinucleotide - reduced + Ammonium | cytosol | 1.4.1.4 | WP_066628753.1 | -
Glutamate dehydrogenase (NADP) | L-Glutamate + H2O + Nicotinamide adenine dinucleotide phosphate <=> 2-Oxoglutarate + H+ + Nicotinamide adenine dinucleotide phosphate - reduced + Ammonium | cytosol | 1.4.1.4 | WP_066626996.1 or WP_066628753.1 | -

Genes: WP_066616421.1, WP_066623726.1, WP_066628753.1, WP_066626996.1

Subsystem: Glutamate metabolism